Organism: Plesiomonas shigelloides MS-17-188, genome GCF_003019855.1 (Gammaproteobacteria); 1 of 7 orthologous groups of one pathway present.

- DotG, Type IVB secretion/DNA transfer system protein DotG/IcmE, contains pentapeptide repeats (COG1357): C7R88_RS16005 (WP_010863185.1, 211 aa)
Not found in this genome: DotC (COG6034), DotD (COG6035), DotE (COG6036), DotF (COG6037), DotH (COG6038), DotN (COG6039)

Pathway or system: Type IVB secretion/DNA transfer system.
